MapMan bin: Coenzyme metabolism > molybdenum cofactor biosynthesis > precursor Z biosynthesis
Species: Panicum hallii
Database: MapMan bin assignment (PLAZA 5.0)
Identifier: 7.1.1
Parent bin: Coenzyme metabolism > molybdenum cofactor biosynthesis
Child terms with annotated genes: Coenzyme metabolism > molybdenum cofactor biosynthesis > precursor Z biosynthesis > cyclic pyranopterin monophosphate synthase (CNX2) (1); Coenzyme metabolism > molybdenum cofactor biosynthesis > precursor Z biosynthesis > accessory protein (CNX3) (2)

Coenzyme metabolism > molybdenum cofactor biosynthesis > precursor Z biosynthesis > cyclic pyranopterin monophosphate synthase (CNX2) (1):
- Pahal.6G134800

Coenzyme metabolism > molybdenum cofactor biosynthesis > precursor Z biosynthesis > accessory protein (CNX3) (2):
Pahal.5G212100, Pahal.7G178100
